One subsystem of KBase model GCF_000025685.1, a genome-scale metabolic model of Haloferax volcanii DS2: 33 reactions and 9 genes.
The model file names no subsystems; reactions are grouped by the subsystem or pathway that their identifiers have in BiGG, VMH, KEGG or MetaCyc, so a group may be only a fragment of its pathway.

1. CDP-diacylglycerol synthetase (n-C14:1), EC 2.7.7.41
   CTP + 1,2-ditetradec-7-enoyl-sn-glycerol 3-phosphate <=> PPi + H+ + CDP-1,2-ditetradec-7-enoylglycerol  (cytosol)
   Genes: HVO_RS06300

2. Phosphatidylglycerol synthase (n-C14:1), EC 2.7.8.5
   Glycerol-3-phosphate + CDP-1,2-ditetradec-7-enoylglycerol <=> CMP + Phosphatidylglycerophosphate ditetradec-7-enoyl  (cytosol)
   Genes: HVO_RS10935

3. Phosphatidylserine syntase (n-C14:1), EC 2.7.8.8
   L-Serine + CDP-1,2-ditetradec-7-enoylglycerol => CMP + 2 H+ + phosphatidylserine ditetradec-7-enoyl  (cytosol)
   Genes: HVO_RS10195

4. Phosphatidylserine decarboxylase (n-C14:1), EC 4.1.1.65
   2 H+ + phosphatidylserine ditetradec-7-enoyl <=> CO2 + phosphatidylethanolamine ditetradec-7-enoyl  (cytosol)
   Genes: HVO_RS05415

5. Glycerophosphodiester phosphodiesterase (Glycerophosphoglycerol), EC 3.1.4.46
   H2O + Glycerophosphoglycerol => H+ + Glycerol-3-phosphate + Glycerol  (cytosol)
   Genes: HVO_RS16630 and HVO_RS02160 and HVO_RS01410

6. Phosphatidylglycerol synthase (n-C16:0), EC 2.7.8.5
   Glycerol-3-phosphate + CDP-1,2-dihexadecanoylglycerol <=> CMP + Phosphatidylglycerophosphate dihexadecanoyl  (cytosol)
   Genes: HVO_RS10935

7. Phosphatidylglycerol synthase (n-C18:1), EC 2.7.8.5
   Glycerol-3-phosphate + CDP-1,2-dioctadec-11-enoylglycerol <=> CMP + Phosphatidylglycerophosphate dioctadec-11-enoyl  (cytosol)
   Genes: HVO_RS10935

8. Phosphatidylglycerol synthase (n-C18:0), EC 2.7.8.5
   Glycerol-3-phosphate + CDP-1,2-dioctadecanoylglycerol <=> CMP + Phosphatidylglycerophosphate dioctadecanoyl  (cytosol)
   Genes: HVO_RS10935

9. phosphatidylglycerol phosphate phosphatase (n-C18:0), EC 3.1.3.27
   H2O + Phosphatidylglycerophosphate dioctadecanoyl => Phosphate + H+ + Phosphatidylglycerol dioctadecanoyl  (cytosol)

10. sn-Glycerol-3-phosphate:(acceptor) 2-oxidoreductase, EC 1.1.5.3, 1.1.99.5
   FAD + H+ + Glycerol-3-phosphate <=> Glycerone-phosphate + FADH2  (cytosol)
   Genes: (glpB [HVO_RS12090] and glpB [HVO_RS03040]) or (glpA [HVO_RS03035] and glpA [HVO_RS12085])
   KEGG R00848

11. Phosphatidylglycerol synthase (n-C14:0), EC 2.7.8.5
   Glycerol-3-phosphate + CDP-1,2-ditetradecanoylglycerol <=> CMP + Phosphatidylglycerophosphate ditetradecanoyl  (cytosol)
   Genes: HVO_RS10935

12. Phosphatidylglycerol synthase (n-C12:0), EC 2.7.8.5
   Glycerol-3-phosphate + CDP-1,2-didodecanoylglycerol <=> CMP + Phosphatidylglycerophosphate didodecanoyl  (cytosol)
   Genes: HVO_RS10935

13. Phosphatidylglycerol synthase (n-C16:1), EC 2.7.8.5
   Glycerol-3-phosphate + CDP-1,2-dihexadec-9-enoylglycerol <=> CMP + Phosphatidylglycerophosphate dihexadec-9-enoyl  (cytosol)
   Genes: HVO_RS10935

14. sn-Glycero-3-phosphocholine glycerophosphohydrolase, EC 3.1.4.2, 3.1.4.46
   H2O + Glycerophosphocholine => H+ + Glycerol-3-phosphate + Choline  (cytosol)
   Genes: HVO_RS16630 and HVO_RS02160 and HVO_RS01410
   KEGG R01030

15. CDP-diacylglycerol synthetase (n-C18:0), EC 2.7.7.41
   CTP + 1,2-dioctadecanoyl-sn-glycerol 3-phosphate <=> PPi + H+ + CDP-1,2-dioctadecanoylglycerol  (cytosol)
   Genes: HVO_RS06300

16. Phosphatidylserine syntase (n-C18:0), EC 2.7.8.8
   L-Serine + CDP-1,2-dioctadecanoylglycerol => CMP + 2 H+ + phosphatidylserine dioctadecanoyl  (cytosol)
   Genes: HVO_RS10195

17. Phosphatidylserine decarboxylase (n-C18:0), EC 4.1.1.65
   2 H+ + phosphatidylserine dioctadecanoyl <=> CO2 + phosphatidylethanolamine dioctadecanoyl  (cytosol)
   Genes: HVO_RS05415

18. CDP-diacylglycerol synthetase (n-C12:0), EC 2.7.7.41
   CTP + 1,2-didodecanoyl-sn-glycerol 3-phosphate <=> PPi + H+ + CDP-1,2-didodecanoylglycerol  (cytosol)
   Genes: HVO_RS06300

19. Phosphatidylserine syntase (n-C12:0), EC 2.7.8.8
   L-Serine + CDP-1,2-didodecanoylglycerol => CMP + 2 H+ + phosphatidylserine didodecanoyl  (cytosol)
   Genes: HVO_RS10195

20. Phosphatidylserine decarboxylase (n-C12:0), EC 4.1.1.65
   2 H+ + phosphatidylserine didodecanoyl <=> CO2 + phosphatidylethanolamine didodecanoyl  (cytosol)
   Genes: HVO_RS05415

21. CDP-diacylglycerol synthetase (n-C16:1), EC 2.7.7.41
   CTP + 1,2-dihexadec-9-enoyl-sn-glycerol 3-phosphate <=> PPi + H+ + CDP-1,2-dihexadec-9-enoylglycerol  (cytosol)
   Genes: HVO_RS06300

22. Phosphatidylserine syntase (n-C16:1), EC 2.7.8.8
   L-Serine + CDP-1,2-dihexadec-9-enoylglycerol => CMP + 2 H+ + phosphatidylserine dihexadec-9-enoyl  (cytosol)
   Genes: HVO_RS10195

23. Phosphatidylserine decarboxylase (n-C16:1), EC 4.1.1.65
   2 H+ + phosphatidylserine dihexadec-9-enoyl <=> CO2 + phosphatidylethanolamine dihexadec-9enoyl  (cytosol)
   Genes: HVO_RS05415

24. sn-Glycero-3-phosphoethanolamine glycerophosphohydrolase, EC 3.1.4.2, 3.1.4.46
   H2O + Glycerophosphoethanolamine => H+ + Glycerol-3-phosphate + Aminoethanol  (cytosol)
   Genes: HVO_RS16630 and HVO_RS02160 and HVO_RS01410
   KEGG R01470

25. CDP-diacylglycerol synthetase (n-C18:1), EC 2.7.7.41
   CTP + 1,2-dioctadec-11-enoyl-sn-glycerol 3-phosphate <=> PPi + H+ + CDP-1,2-dioctadec-11-enoylglycerol  (cytosol)
   Genes: HVO_RS06300

26. Phosphatidylserine syntase (n-C18:1), EC 2.7.8.8
   L-Serine + CDP-1,2-dioctadec-11-enoylglycerol => CMP + 2 H+ + phosphatidylserine dioctadec-11-enoyl  (cytosol)
   Genes: HVO_RS10195

27. Phosphatidylserine decarboxylase (n-C18:1), EC 4.1.1.65
   2 H+ + phosphatidylserine dioctadec-11-enoyl <=> CO2 + phosphatidylethanolamine dioctadec-11-enoyl  (cytosol)
   Genes: HVO_RS05415

28. CDP-diacylglycerol synthetase (n-C16:0), EC 2.7.7.41
   CTP + 1,2-dihexadecanoyl-sn-glycerol 3-phosphate <=> PPi + H+ + CDP-1,2-dihexadecanoylglycerol  (cytosol)
   Genes: HVO_RS06300

29. Phosphatidylserine syntase (n-C16:0), EC 2.7.8.8
   L-Serine + CDP-1,2-dihexadecanoylglycerol => CMP + 2 H+ + phosphatidylserine dihexadecanoyl  (cytosol)
   Genes: HVO_RS10195

30. Phosphatidylserine decarboxylase (n-C16:0), EC 4.1.1.65
   2 H+ + phosphatidylserine dihexadecanoyl <=> CO2 + phosphatidylethanolamine dihexadecanoyl  (cytosol)
   Genes: HVO_RS05415

31. CDP-diacylglycerol synthetase (n-C14:0), EC 2.7.7.41
   CTP + 1,2-ditetradecanoyl-sn-glycerol 3-phosphate <=> PPi + H+ + CDP-1,2-ditetradecanoylglycerol  (cytosol)
   Genes: HVO_RS06300

32. Phosphatidylserine syntase (n-C14:0), EC 2.7.8.8
   L-Serine + CDP-1,2-ditetradecanoylglycerol => CMP + 2 H+ + phosphatidylserine ditetradecanoyl  (cytosol)
   Genes: HVO_RS10195

33. Phosphatidylserine decarboxylase (n-C14:0), EC 4.1.1.65
   2 H+ + phosphatidylserine ditetradecanoyl <=> CO2 + phosphatidylethanolamine ditetradecanoyl  (cytosol)
   Genes: HVO_RS05415

Genes: HVO_RS06300, HVO_RS10195, HVO_RS16630, HVO_RS02160, HVO_RS01410, HVO_RS05415, HVO_RS10935, glpB, glpA

Subsystem: Glycerophospholipid metabolism